L-proline biosynthesis in Dehalogenimonas formicexedens

Class: Amino-acid biosynthesis. Proteins placed by automatic annotation (unreviewed entries).

Sub-pathway: L-glutamate 5-semialdehyde from L-glutamate
Step 1 of 2: glutamate 5-kinase (EC 2.7.2.11). Genes: proB (Dform_01346, A0A1P8F8A7)
  L-glutamate + ATP = L-glutamyl 5-phosphate + ADP [RHEA:14877]
Step 2 of 2: glutamate-5-semialdehyde dehydrogenase (EC 1.2.1.41). Genes: proA (Dform_00568, A0A1P8F624)
  L-glutamate 5-semialdehyde + phosphate + NADP(+) = L-glutamyl 5-phosphate + NADPH + H(+) [RHEA:19541]

Sub-pathway: L-proline from L-glutamate 5-semialdehyde
Step 1 of 1: pyrroline-5-carboxylate reductase (EC 1.5.1.2). Genes: proC (Dform_01629, A0A1P8F937)
  L-proline + NAD(+) = (S)-1-pyrroline-5-carboxylate + NADH + 2 H(+) [RHEA:14105]
  L-proline + NADP(+) = (S)-1-pyrroline-5-carboxylate + NADPH + 2 H(+) [RHEA:14109]
